Organism: Nocardia gamkensis. Proteins placed by automatic annotation (unreviewed entries).

Other members. Genes: HGB38_25230 (A0A7X6L858)

Pathway: cell wall polysaccharide biosynthesis (cell wall biogenesis) in Nocardia gamkensis.
